One subsystem of L4f_c (haecon-GEM), a genome-scale metabolic model of Haemonchus contortus: 20 reactions and 20 genes.

- ATP + tRNA(tyr) + tyrosine -> AMP + L-tyrosyl-tRNA(tyr) + PPi in the cytosol. L-Tyrosine:tRNA(Tyr) ligase (AMP-forming) (EC 6.1.1.1), encoded by V3C99_004497.
- alanine + ATP + tRNA(ala) -> AMP + L-alanyl-tRNA(ala) + PPi in the cytosol. L-Alanine:tRNA(Ala) ligase (AMP-forming) (EC 6.1.1.7), encoded by V3C99_003511.
- arginine + ATP + tRNA(arg) -> AMP + L-arginyl-tRNA(arg) + PPi in the cytosol. L-Arginine:tRNA(Arg) ligase (AMP-forming) (EC 6.1.1.19), encoded by V3C99_001316.
- asparagine + ATP + tRNA(asn) -> AMP + L-asparaginyl-tRNA(asn) + PPi in the cytosol. L-Asparagine:tRNA(Asn) ligase (AMP-forming) (EC 6.1.1.22), encoded by V3C99_006278.
- aspartate + ATP + tRNA(asp) -> AMP + L-aspartyl-tRNA(asp) + PPi in the cytosol. L-Aspartate:tRNA(Asp) ligase (AMP-forming) (EC 6.1.1.12), encoded by V3C99_001130.
- ATP + glutamine + tRNA(gln) -> AMP + L-glutaminyl-tRNA(gln) + PPi in the cytosol. L-Glutamine:tRNA(Gln) ligase (AMP-forming) (EC 6.1.1.18), encoded by V3C99_008052.
- ATP + glutamate + tRNA(glu) -> AMP + L-glutamyl-tRNA(glu) + PPi in the cytosol. L-glutamate:tRNA(Glu) ligase (AMP-forming) (EC 6.1.1.17), encoded by V3C99_004258.
- ATP + glycine + tRNA(gly) -> AMP + glycyl-tRNA(gly) + PPi in the cytosol. glycine:tRNA(Gly) ligase (AMP-forming) (EC 6.1.1.14), encoded by V3C99_002295.
- ATP + histidine + tRNA(his) -> AMP + L-histidyl-tRNA(his) + PPi in the cytosol. L-Histidine:tRNA(His) ligase (AMP-forming) (EC 6.1.1.21), encoded by V3C99_009250.
- ATP + isoleucine + tRNA(ile) -> AMP + L-isoleucyl-tRNA(ile) + PPi in the cytosol. L-Isoleucine:tRNA(Ile) ligase (AMP-forming) (EC 6.1.1.5), encoded by V3C99_009162.
- ATP + leucine + tRNA(leu) -> AMP + L-leucyl-tRNA(leu) + PPi in the cytosol. L-Leucine:tRNA(Leu) ligase (AMP-forming) (EC 6.1.1.4), encoded by V3C99_001740.
- ATP + lysine + tRNA(lys) -> AMP + L-lysyl-tRNA(lys) + PPi in the cytosol. L-lysine:tRNALys ligase (AMP-forming) (EC 6.1.1.6), encoded by V3C99_001973.
- ATP + methionine + tRNA(met) -> AMP + L-methionyl-tRNA(met) + PPi in the cytosol. L-Methionine:tRNAMet ligase (AMP-forming) (EC 6.1.1.10), encoded by V3C99_007422.
- ATP + phenylalanine + tRNA(phe) -> AMP + L-phenylalanyl-tRNA(phe) + PPi in the cytosol. L-Phenylalanine:tRNA(Ala) ligase (AMP-forming) (EC 6.1.1.20), encoded by V3C99_001710 and V3C99_011026.
- ATP + proline + tRNA(pro) -> AMP + L-prolyl-tRNA(pro) + PPi in the cytosol. L-proline:tRNA(Pro) ligase (AMP-forming) (EC 6.1.1.15), encoded by V3C99_004258.
- ATP + serine + tRNA(ser) -> AMP + L-seryl-tRNA(ser) + PPi in the cytosol. L-Serine:tRNA(Ser) ligase (AMP-forming) (EC 6.1.1.11), encoded by V3C99_006811.
- ATP + threonine + tRNA(thr) -> AMP + L-threonyl-tRNA(thr) + PPi in the cytosol. L-Threonine:tRNA(Thr) ligase (AMP-forming) (EC 6.1.1.3), encoded by V3C99_006339.
- ATP + tRNA(val) + valine -> AMP + L-valyl-tRNA(val) + PPi in the cytosol. L-Valine:tRNAVal ligase (AMP-forming) (EC 6.1.1.9), encoded by V3C99_019115.
- ATP + cysteine + tRNA(cys) -> AMP + L-cysteinyl-tRNA(cys) + PPi in the cytosol. L-Cysteine:tRNA(Cys) ligase (AMP-forming), encoded by ENSG00000110619.
- ATP + tRNA(trp) + tryptophan -> AMP + L-tryptophanyl-tRNA(trp) + PPi in the cytosol. L-Tryptophan -tRNA(Trp) ligase (AMP-forming), encoded by ENSG00000140105.

Genes: V3C99_004497, V3C99_003511, V3C99_001316, V3C99_006278, V3C99_001130, V3C99_008052, V3C99_004258, V3C99_002295, V3C99_009250, V3C99_009162, V3C99_001740, V3C99_001973, V3C99_007422, V3C99_001710, V3C99_011026, V3C99_006811, V3C99_006339, V3C99_019115, ENSG00000110619, ENSG00000140105

Subsystem: Aminoacyl-tRNA biosynthesis